A KEGG organism pathway
Organism: Methylomarinovum tepidoasis (Prokaryotes > Bacteria > other Gammaproteobacteria > Methylomarinovum)
The steps and any description are KEGG's general ones. This genome's genes are matched to them by orthology.
Only part of this genome's gene assignments is listed here.

Genes
MIN45_P0390: phospho-N-acetylmuramoyl-pentapeptide-transferase [K01000; EC 2.7.8.13]
MIN45_P1050: alanine racemase [K01775; EC 5.1.1.1]
MIN45_P0384: D-alanine-D-alanine ligase [K01921; EC 6.3.2.4]
MIN45_P0391: UDP-N-acetylmuramoyl-tripeptide--D-alanyl-D-alanine ligase [K01929; EC 6.3.2.10]
MIN45_P0387: UDP-N-acetylglucosamine--N-acetylmuramyl-(pentapeptide) pyrophosphoryl-undecaprenol N-acetylglucosamine transferase [K02563; EC 2.4.1.227]

The pathway described above: Vancomycin resistance - Methylomarinovum tepidoasis
KEGG pathway meiy01502
Class: Human Diseases > Drug resistance: antimicrobial
